Lipid metabolism > fatty acid biosynthesis > plastidial fatty acid synthase (ptFAS) system
Lotus japonicus, MapMan bin assignment (PLAZA 5.0)

Identifier: 5.1.4
Parent bin: Lipid metabolism > fatty acid biosynthesis
Child terms with annotated genes: Lipid metabolism > fatty acid biosynthesis > plastidial fatty acid synthase (ptFAS) system > acyl carrier protein (ptACP) (3); Lipid metabolism > fatty acid biosynthesis > plastidial fatty acid synthase (ptFAS) system > ketoacyl-ACP synthase (ptKAS) activities (6); Lipid metabolism > fatty acid biosynthesis > plastidial fatty acid synthase (ptFAS) system > hydroxyacyl-ACP dehydratase (ptHD) (1); Lipid metabolism > fatty acid biosynthesis > plastidial fatty acid synthase (ptFAS) system > ketoacyl-ACP reductase (KAR) (2); Lipid metabolism > fatty acid biosynthesis > plastidial fatty acid synthase (ptFAS) system > enoyl-ACP reductase (ER) (2); Lipid metabolism > fatty acid biosynthesis > plastidial fatty acid synthase (ptFAS) system > elongation of exogenous fatty acid chains (2); Lipid metabolism > fatty acid biosynthesis > plastidial fatty acid synthase (ptFAS) system > termination of fatty acid chains (4)

Lipid metabolism > fatty acid biosynthesis > plastidial fatty acid synthase (ptFAS) system > acyl carrier protein (ptACP) (3):
Lj4g0022032, Lj5g0027583, LjContig00389g0013894

Lipid metabolism > fatty acid biosynthesis > plastidial fatty acid synthase (ptFAS) system > ketoacyl-ACP synthase (ptKAS) activities (6):
Lj4g0010203, Lj4g0004408, Lj4g0025201, Lj6g0022420, Lj4g0026089, Lj3g0024855

Lipid metabolism > fatty acid biosynthesis > plastidial fatty acid synthase (ptFAS) system > hydroxyacyl-ACP dehydratase (ptHD) (1):
Lj4g0024201

Lipid metabolism > fatty acid biosynthesis > plastidial fatty acid synthase (ptFAS) system > ketoacyl-ACP reductase (KAR) (2):
- Lj6g0005936
- Lj4g0003159

Lipid metabolism > fatty acid biosynthesis > plastidial fatty acid synthase (ptFAS) system > enoyl-ACP reductase (ER) (2):
Lj1g0002452, Lj3g0004191

Lipid metabolism > fatty acid biosynthesis > plastidial fatty acid synthase (ptFAS) system > elongation of exogenous fatty acid chains (2):
- Lj4g0014913
- Lj6g0003386

Lipid metabolism > fatty acid biosynthesis > plastidial fatty acid synthase (ptFAS) system > termination of fatty acid chains (4):
- Lj1g0012401
- Lj1g0013674
- Lj1g0014091
- Lj4g0025420
